Organism: Vaccinium macrocarpon
Source: MapMan bin assignment (PLAZA 5.0)

NADH:cytochrome-b5 reductase (1):
vmacro07640

Shuttle hemoprotein (9):
vmacro02759, vmacro04292, vmacro06420, vmacro10148, vmacro14752, vmacro15523, vmacro17043, vmacro20924, vmacro21455

MapMan bin: Cell wall organisation > cutin and suberin > cuticular lipid formation > alkane-forming pathway > CER1-CER3 alkane-forming complex > electron supply module
Identifier: 21.9.1.7.1.3
Parent bin: Cell wall organisation > cutin and suberin > cuticular lipid formation > alkane-forming pathway > CER1-CER3 alkane-forming complex
Child terms with annotated genes: Cell wall organisation > cutin and suberin > cuticular lipid formation > alkane-forming pathway > CER1-CER3 alkane-forming complex > electron supply module > NADH:cytochrome-b5 reductase (CBR) (1); Cell wall organisation > cutin and suberin > cuticular lipid formation > alkane-forming pathway > CER1-CER3 alkane-forming complex > electron supply module > electron shuttle hemoprotein (Cyt-b5) (9)
